Phosphatidylglycerol biosynthesis in Wenxinia marina DSM 24838

Class: Phospholipid metabolism. Proteins placed by automatic annotation (unreviewed entries).

Sub-pathway: phosphatidylglycerol from CDP-diacylglycerol
Step 2 of 2: phosphatidylglycerophosphatase (EC 3.1.3.27). Genes: Wenmar_03777 (A0A0D0Q9C2)
  a 1,2-diacyl-sn-glycero-3-phospho-(1'-sn-glycero-3'-phosphate) + H2O = a 1,2-diacyl-sn-glycero-3-phospho-(1'-sn-glycerol) + phosphate [RHEA:33751]
